AGORA2 Clostridium sulfidigenes 113A c1: Methionine and cysteine metabolism
Organism: Clostridium sulfidigenes 113A c1
16 reactions and 16 genes.

reaction | equation | compartment | EC | gene rule | PMID
Adenosylhomocysteinase | S-Adenosyl-L-homocysteine + Water <=> Adenosine + L-homocysteine | cytosol | 3.3.1.1 | IO99_RS10690 | -
O-Acetyl-L-homoserine acetate-lyase | O-Acetyl-L-homoserine + Reduced thioredoxin + thiosulfate(2-) <=> Acetate + proton + L-homocysteine + Sulfite + Oxidized thioredoxin | cytosol | 2.5.1.49 | IO99_RS07620 | -
cysteine synthase (Thiosulfate) | O-Acetyl-L-serine + Reduced thioredoxin + thiosulfate(2-) <=> Acetate + L-cysteine + proton + Sulfite + Oxidized thioredoxin | cytosol | 2.5.1.47 | IO99_RS11675 or IO99_RS07575 | -
Cysteine Desulfhydrase | L-cysteine + Water => Hydrogen sulfide + Ammonium + Pyruvate | cytosol | 4.4.1.1 | IO99_RS16275 | -
O-acetylhomoserine (thiol)-lyase | O-Acetyl-L-homoserine + Hydrogen sulfide => Acetate + proton + L-homocysteine | cytosol | 2.5.1.49 | IO99_RS07620 | -
5-MethyltetrahydrofolateL-homocysteine S-methyltransferase | 5-Methyltetrahydrofolate + L-homocysteine <=> proton + L-methionine + 5,6,7,8-Tetrahydrofolate | cytosol | 2.1.1.13 | IO99_RS07595 | -
Methionine Adenosyltransferase | ATP + Water + L-methionine => S-Adenosyl-L-methionine + hydrogenphosphate + Diphosphate | cytosol | 2.5.1.6 | IO99_RS02440 | -
methionine g lyase | Water + L-methionine => 2-Oxobutanoate + Methanethiol + Ammonium | cytosol | 4.4.1.11 | - | -
L-methionine-S-oxide reductase, reversible | L-Methionine Sulfoxide + Reduced thioredoxin <=> Water + L-methionine + Oxidized thioredoxin | cytosol | 1.8.4.13, 1.8.4.14 | IO99_RS06135 or IO99_RS10685 | -
cysteine synthase | O-Acetyl-L-serine + Hydrogen sulfide => Acetate + L-cysteine + proton | cytosol | 2.5.1.47 | IO99_RS07575 or IO99_RS11675 | -
O-succinylhomoserine lyase (H2S), irreversible | Hydrogen sulfide + O-Succinyl-L-homoserine => proton + L-homocysteine + Succinate | cytosol | 4.2.99.9 | IO99_RS07620 | -
S-adenosylhomocysteine nucleosidase reversible | S-Adenosyl-L-homocysteine + Water <=> Adenine + S-Ribosyl-L-homocysteine | cytosol | 3.2.2.9 | (IO99_RS02605 or IO99_RS02840 or IO99_RS01450 or IO99_RS07055) and (IO99_RS07055 or IO99_RS02605 or IO99_RS02840 or IO99_RS01450) | -
cystathionine b-lyase | L-cystathionine + Water => L-homocysteine + Ammonium + Pyruvate | cytosol | 4.4.1.8 | IO99_RS16275 | -
homoserine O-succinyltransferase | L-homoserine + Succinyl-CoA => Coenzyme A + O-Succinyl-L-homoserine | cytosol | 2.3.1.46 | IO99_RS07615 | -
serine O-acetyltransferase | Acetyl-CoA + L-serine <=> O-Acetyl-L-serine + Coenzyme A | cytosol | 2.3.1.30 | - | -
L-Serine Ammonia-Lyase Ec:4.3.1.17 | L-serine => Ammonium + Pyruvate | cytosol | 4.3.1.17 | IO99_RS08560 and IO99_RS08555 | -

Genes: IO99_RS10690, IO99_RS02605, IO99_RS02840, IO99_RS01450, IO99_RS07055, IO99_RS07620, IO99_RS16275, IO99_RS07575, IO99_RS11675, IO99_RS07615, IO99_RS02440, IO99_RS06135, IO99_RS10685, IO99_RS07595, IO99_RS08560, IO99_RS08555